Streptococcus thermophilus isolate STH_CIRM_1047

Carbohydrate-active enzymes of this genome, by CAZy family (locus or protein name [GenBank protein]).
Taxonomy ID: 1308
Lineage: cellular organisms; Bacteria; Bacillati; Bacillota; Bacilli; Lactobacillales; Streptococcaceae; Streptococcus
Glycoside Hydrolases (GH) in 18 proteins; GlycosylTransferases (GT) in 31 proteins; Carbohydrate Esterases (CE) in 3 proteins; Carbohydrate-Binding Modules (CBM) in 3 proteins

GH1 (2): STHERMO_1673 (BglH) (fragment) [CAD0159527.1]; STHERMO_1119 (fragment) [CAD0158973.1]
GH2 (1): STHERMO_1436 (LacZ) [CAD0159290.1]
GH13 (4): STHERMO_1081 (fragment) [CAD0158935.1]; STHERMO_1079 (fragment) [CAD0158933.1]; STHERMO_1571 [CAD0159425.1]; STHERMO_1956 (fragment) [CAD0159809.1]
GH23 (1): STHERMO_0799 (PvaA) [CAD0158653.1]
GH25 (2): STHERMO_0745 [CAD0158599.1]; STHERMO_1094 (fragment) [CAD0158948.1]
GH32 (1): STHERMO_1789 (ScrB) [CAD0159643.1]
GH66 (1): STHERMO_0166 (fragment) [CAD0158022.1]
GH73 (3): STHERMO_0917 (fragment) [CAD0158771.1]; STHERMO_0128 [CAD0157985.1]; STHERMO_0538 (MuR) [CAD0158392.1]
GH77 (1): STHERMO_1064 (MalQ) [CAD0158918.1]
GHnc (2): STHERMO_2005 [CAD0159858.1]; STHERMO_2109 [CAD0159962.1]
GT2 (8): STHERMO_1515 [CAD0159369.1]; STHERMO_1507 [CAD0159361.1]; STHERMO_1158 (EpsP) [CAD0159012.1]; STHERMO_1133 (EpsV) [CAD0158987.1]; STHERMO_1512 [CAD0159366.1]; STHERMO_1510 [CAD0159364.1]; STHERMO_1157 [CAD0159011.1]; STHERMO_1518 (CsbB) [CAD0159372.1]
GT2+GT8 (1): STHERMO_1429 (GlyA) [CAD0159283.1]
GT4 (11): STHERMO_1161 (CpsN) (fragment) [CAD0159015.1]; STHERMO_1671 (fragment) [CAD0159525.1]; STHERMO_1159 (EpsO) (fragment) [CAD0159013.1]; STHERMO_0613 (DgS) [CAD0158467.1]; STHERMO_1160 (fragment) [CAD0159014.1]; STHERMO_0614 [CAD0158468.1]; STHERMO_1155 (CpsR) [CAD0159009.1]; STHERMO_1147 (fragment) [CAD0159001.1]; STHERMO_0449 (GtfA) [CAD0158303.1]; STHERMO_1162 [CAD0159016.1]; STHERMO_1511 [CAD0159365.1]
GT8 (2): STHERMO_0450 (GtfB) [CAD0158304.1]; STHERMO_1672 (fragment) [CAD0159526.1]
GT28 (1): STHERMO_0775 (MurG) [CAD0158629.1]
GT35 (1): STHERMO_1063 (MalP) [CAD0158917.1]
GT51 (3): STHERMO_0238 [CAD0158094.1]; STHERMO_0254 (PonA) [CAD0158110.1]; STHERMO_1938 [CAD0159791.1]
GT119 (2): STHERMO_0528 (FtsW) [CAD0158382.1]; STHERMO_1283 [CAD0159137.1]
GTnc (1): STHERMO_1154 (CpsT) [CAD0159008.1]
CE4 (2): STHERMO_1598 (fragment) [CAD0159452.1]; STHERMO_1599 (fragment) [CAD0159453.1]
CE9 (1): STHERMO_0543 (ManD) [CAD0158397.1]
CBM50 (3): STHERMO_2110 [CAD0159963.1]; STHERMO_0739 [CAD0158593.1]; STHERMO_0481 [CAD0158335.1]